A KEGG organism pathway
Organism: Crocuta crocuta (spotted hyena) (Eukaryotes > Animals > Mammals > Carnivora)
Projected from a reference pathway through KEGG orthologs, so not all of it need apply to this organism.
Only part of this genome's gene assignments is listed here.

[Interactions and regulation (reference wiring, genes placed by orthology)]
  PTPRC activates FYN by dephosphorylation.
  DLG1 binds MAPK13 group (MAPK13, MAPK14, MAPK11, MAPK12).
  MAPK13 group indirectly activates NFATC2/NFATC1/NFATC3.
  NFATC2/NFATC1/NFATC3 induces expression of IL2, IL4, IL5, IL10, IFNG, CSF2, TNF and CDK4.
  GRB2 binds LAT.
  GRB2 activates SOS2/SOS1.
  LAT binds GRAP2.
  SOS2/SOS1 activates RASGRP1.
  RASGRP1 activates HRAS/KRAS/NRAS.
  HRAS/KRAS/NRAS acts indirectly on FOS/JUN.
  HRAS/KRAS/NRAS activates RAF1.
  RAF1 activates MAP2K1/MAP2K2 by phosphorylation.
  MAP2K1/MAP2K2 activates MAPK1/MAPK3 by phosphorylation.
  MAPK1/MAPK3 activates FOS/JUN by phosphorylation.
  FOS/JUN induces expression of IL2, IL4, IL5, IL10, IFNG, CSF2, TNF and CDK4.
  ITK/TEC activates VAV3/VAV2/VAV1 and PLCG1 by phosphorylation.
  VAV3/VAV2/VAV1 activates CDC42/RHOA.
  PLCG1 binds LAT.
  PLCG1 is linked to PRKCQ and RASGRP1 via Diacylglycerol.
  PLCG1 activates D-myo-Inositol 1,4,5-trisphosphate.
  PRKCQ activates MAP3K7.
  PRKCQ activates CARD11 by phosphorylation.
  MAP3K7 activates IKBKB by phosphorylation.
  IKBKB phosphorylates NFKBIB/NFKBIA.
  NFKBIB/NFKBIA dissociates from NFKB1/RELA.
  NFKB1/RELA induces expression of IL2, IL4, IL5, IL10, IFNG, CSF2, TNF and CDK4.
  Calcium cation activates PPP3CA group (PPP3CA, PPP3CC, PPP3CB, PPP3R2, PPP3R1).
  PPP3CA group activates NFATC2/NFATC1/NFATC3 by dephosphorylation.
  PTPN11/144231515 [PTPN11] binds PDCD1 and CTLA4.
  PTPN11/144231515 [PTPN11] inhibits CD247 and PIK3CB group (PIK3CB, PIK3CD, PIK3CA, PIK3R3, PIK3R1, PIK3R2) by dephosphorylation.
  CD247 binds FYN (phosphorylation).
  PDCD1 activates PPP2CB group (PPP2CB, PPP2CA, PPP2R1A, PPP2R1B, PPP2R2C, PPP2R2D, PPP2R2B, PPP2R2A, PPP2R3A, PPP2R3C, PPP2R5B, PPP2R5A, PPP2R5D, PPP2R5E, PPP2R5C).
  PPP2CB group inhibits AKT3/AKT2/AKT1 by dephosphorylation.
  AKT3/AKT2/AKT1 inhibits GSK3B by phosphorylation.
  GSK3B inhibits NFATC2/NFATC1/NFATC3 by phosphorylation.
  PIK3CB group is linked to AKT3/AKT2/AKT1 via Phosphatidylinositol-3,4,5-trisphosphate.
  PIK3CB group is linked to PDPK1 (relation type not given).
  PDPK1 activates AKT3/AKT2/AKT1 by phosphorylation.
  BCL10 binds MAP3K7.
  The complex of MALT1 + BCL10 + CARD11 activates IKBKG by ubiquitination.
  MAP2K7 activates MAP3K7 and MAPK9/MAPK8/MAPK10 by phosphorylation.
  MAPK9/MAPK8/MAPK10 activates FOS/JUN by phosphorylation.
  ICOS activates PIK3CB group.
  CD28 activates GRB2 and PIK3CB group.
  MAP3K14 activates the complex of IKBKB + IKBKG + CHUK by phosphorylation.

[Genes]
  PIK3CB (144225483): phosphatidylinositol-4,5-bisphosphate 3-kinase catalytic subunit alpha/beta/delta [K00922; EC 2.7.1.153]
  PIK3CD (144231399): phosphatidylinositol-4,5-bisphosphate 3-kinase catalytic subunit alpha/beta/delta [K00922; EC 2.7.1.153]
  PIK3CA (144236923): phosphatidylinositol-4,5-bisphosphate 3-kinase catalytic subunit alpha/beta/delta [K00922; EC 2.7.1.153]
  PLCG1 (144243748): phosphatidylinositol phospholipase C, gamma-1 [K01116; EC 3.1.4.11]
  CDK4 (144226223): cyclin-dependent kinase 4 [K02089; EC 2.7.11.22]
  NFKB1 (144224662): nuclear factor NF-kappa-B p105 subunit [K02580]
  NFKBIB (144239752): NF-kappa-B inhibitor beta [K02581]
  PIK3R3 (144221580): phosphoinositide-3-kinase regulatory subunit alpha/beta/delta [K02649]
  PIK3R1 (144239466): phosphoinositide-3-kinase regulatory subunit alpha/beta/delta [K02649]
  PIK3R2 (144242202): phosphoinositide-3-kinase regulatory subunit alpha/beta/delta [K02649]
  HRAS (144239339): GTPase HRas [K02833]
  GSK3B (144242007): glycogen synthase kinase 3 beta [K03083; EC 2.7.11.26]
  SOS2 (144229239): son of sevenless [K03099]
  SOS1 (144231699): son of sevenless [K03099]
  TNF (144228961): tumor necrosis factor superfamily, member 2 [K03156]
  PPP2R1A (144217636): serine/threonine-protein phosphatase 2A regulatory subunit A [K03456]
  PPP2R1B (144238777): serine/threonine-protein phosphatase 2A regulatory subunit A [K03456]
  PPP3CA (144224658): serine/threonine-protein phosphatase 2B catalytic subunit [K04348; EC 3.1.3.16]
  PPP3CC (144233618): serine/threonine-protein phosphatase 2B catalytic subunit [K04348; EC 3.1.3.16]
  PPP3CB (144243594): serine/threonine-protein phosphatase 2B catalytic subunit [K04348; EC 3.1.3.16]
  RASGRP1 (144231818): RAS guanyl-releasing protein 1 [K04350]
  PPP2R2C (144220225): serine/threonine-protein phosphatase 2A regulatory subunit B [K04354]
  PPP2R2D (144230672): serine/threonine-protein phosphatase 2A regulatory subunit B [K04354]
  PPP2R2B (144239011): serine/threonine-protein phosphatase 2A regulatory subunit B [K04354]
  PPP2R2A (144244789): serine/threonine-protein phosphatase 2A regulatory subunit B [K04354]
  GRB2 (144223636): growth factor receptor-bound protein 2 [K04364]
  RAF1 (144221159): RAF proto-oncogene serine/threonine-protein kinase [K04366; EC 2.7.11.1]
  MAP2K1 (144217272): mitogen-activated protein kinase kinase 1 [K04368; EC 2.7.12.2]
  MAP2K2 (144216943): mitogen-activated protein kinase kinase 2 [K04369; EC 2.7.12.2]
  MAPK1 (144216498): mitogen-activated protein kinase 1/3 [K04371; EC 2.7.11.24]
  MAPK3 (144228564): mitogen-activated protein kinase 1/3 [K04371; EC 2.7.11.24]
  FOS (144220477): proto-oncogene protein c-fos [K04379]
  PPP2CB (144228950): serine/threonine-protein phosphatase 2A catalytic subunit [K04382; EC 3.1.3.16]
  PPP2CA (144235194): serine/threonine-protein phosphatase 2A catalytic subunit [K04382; EC 3.1.3.16]
  CDC42 (144241058): cell division control protein 42 [K04393]
  PAK2 (144234371): p21-activated kinase 2 [K04410; EC 2.7.11.1]
  MAP3K7 (144220112): mitogen-activated protein kinase kinase kinase 7 [K04427; EC 2.7.11.25]
  MAP2K7 (144216387): mitogen-activated protein kinase kinase 7 [K04431; EC 2.7.12.2]
  MAPK9 (144216810): mitogen-activated protein kinase 8/9/10 (c-Jun N-terminal kinase) [K04440; EC 2.7.11.24]
  MAPK8 (144217028): mitogen-activated protein kinase 8/9/10 (c-Jun N-terminal kinase) [K04440; EC 2.7.11.24]
  MAPK10 (144232328): mitogen-activated protein kinase 8/9/10 (c-Jun N-terminal kinase) [K04440; EC 2.7.11.24]
  MAPK13 (144224078): p38 MAP kinase [K04441; EC 2.7.11.24]
  MAPK14 (144224079): p38 MAP kinase [K04441; EC 2.7.11.24]
  MAPK11 (144226432): p38 MAP kinase [K04441; EC 2.7.11.24]
  MAPK12 (144226613): p38 MAP kinase [K04441; EC 2.7.11.24]
  NFATC1 (144222193): nuclear factor of activated T-cells, cytoplasmic 1 [K04446]
  JUN (144234782): transcription factor AP-1 [K04448]
  AKT3 (144229726): RAC serine/threonine-protein kinase [K04456; EC 2.7.11.1]
  AKT2 (144239761): RAC serine/threonine-protein kinase [K04456; EC 2.7.11.1]
  AKT1 (144241842): RAC serine/threonine-protein kinase [K04456; EC 2.7.11.1]
  MAP3K14 (144217957): mitogen-activated protein kinase kinase kinase 14 [K04466; EC 2.7.11.25]
  CHUK (144243624): inhibitor of nuclear factor kappa-B kinase subunit alpha [K04467; EC 2.7.11.10]
  RHOA (144242152): Ras homolog gene family, member A [K04513]
  IFNG (144240817): interferon gamma [K04687]
  NFKBIA (144235642): NF-kappa-B inhibitor alpha [K04734]
  RELA (144227977): transcription factor p65 [K04735]
  CSF2 (144235365): granulocyte-macrophage colony-stimulating factor [K05427]
  IL5 (144235321): interleukin 5 [K05428]
  IL2 (144237225): interleukin 2 [K05429]
  IL4 (144235367): interleukin 4 [K05430]
  IL10 (144240713): interleukin 10 [K05443]
  FYN (144244607): tyrosine-protein kinase Fyn [K05703; EC 2.7.10.2]
  VAV3 (144232714): guanine nucleotide exchange factor VAV [K05730]
  VAV2 (144240318): guanine nucleotide exchange factor VAV [K05730]
  VAV1 (144241503): guanine nucleotide exchange factor VAV [K05730]
  PAK3 (144241824): p21-activated kinase 3 [K05733; EC 2.7.11.1]
  PAK6 (144231980): p21-activated kinase 6 [K05735; EC 2.7.11.1]
  PPP3R2 (144221751): serine/threonine-protein phosphatase 2B regulatory subunit [K06268]
  PPP3R1 (144233458): serine/threonine-protein phosphatase 2B regulatory subunit [K06268]
  PDPK1 (144230437): 3-phosphoinositide dependent protein kinase-1 [K06276; EC 2.7.11.1]
  CD3D (144242374): T-cell surface glycoprotein CD3 delta chain [K06450]
  CD3G (144242367): T-cell surface glycoprotein CD3 gamma chain [K06452]
  CD247 (144229709): CD3Z antigen, zeta polypeptide [K06453]
  CD4 (144227479): T-cell surface glycoprotein CD4 [K06454]
  CD8A (144233674): T-cell surface glycoprotein CD8 alpha chain [K06458]
  CD28 (144217872): CD28 antigen [K06470]
  PTPRC (144240740): receptor-type tyrosine-protein phosphatase C [K06478; EC 3.1.3.48]
  CTLA4 (144217850): cytotoxic T-lymphocyte-associated protein 4 [K06538]
  ICOS (144217864): inducible T-cell co-stimulator [K06713]
  PDCD1 (144227072): programmed cell death protein 1 [K06744]
  IKBKB (144239110): inhibitor of nuclear factor kappa-B kinase subunit beta [K07209; EC 2.7.11.10]
  IKBKG (144229648): inhibitor of nuclear factor kappa-B kinase subunit gamma [K07210]
  PTPN11 (144218093): tyrosine-protein phosphatase non-receptor type 11 [K07293; EC 3.1.3.48]
  144231515: tyrosine-protein phosphatase non-receptor type 11 [K07293; EC 3.1.3.48]
  LAT (144228583): linker for activation of T cells family member 1 [K07362]
  ITK (144245355): IL2-inducible T-cell kinase [K07363; EC 2.7.10.2]
  TEC (144226405): tyrosine-protein kinase Tec [K07364; EC 2.7.10.2]
  GRAP2 (144226519): GRB2-related adaptor protein 2 [K07366]
  CARD11 (144227182): caspase recruitment domain-containing protein 11 [K07367]
  BCL10 (144237407): B-cell CLL/lymphoma 10 [K07368]
  MALT1 (144242720): mucosa-associated lymphoid tissue lymphoma translocation protein 1 [K07369; EC 3.4.22.-]
  KRAS (144240285): GTPase KRas [K07827]
  NRAS (144233955): GTPase NRas [K07828]
  PPP2R3A (144221792): serine/threonine-protein phosphatase 2A regulatory subunit B'' [K11583]
  PPP2R3C (144235646): serine/threonine-protein phosphatase 2A regulatory subunit B'' [K11583]
  PPP2R5B (144227945): serine/threonine-protein phosphatase 2A regulatory subunit B' [K11584]
  PPP2R5A (144230849): serine/threonine-protein phosphatase 2A regulatory subunit B' [K11584]
  PPP2R5D (144232186): serine/threonine-protein phosphatase 2A regulatory subunit B' [K11584]
  PPP2R5E (144234053): serine/threonine-protein phosphatase 2A regulatory subunit B' [K11584]
  PPP2R5C (144241888): serine/threonine-protein phosphatase 2A regulatory subunit B' [K11584]
  DLG1 (144234377): disks large protein 1 [K12076]
  NFATC2 (144243250): nuclear factor of activated T-cells, cytoplasmic 2 [K17332]
  NFATC3 (144224569): nuclear factor of activated T-cells, cytoplasmic 3 [K17333]
  PRKCQ (144227010): novel protein kinase C theta type [K18052; EC 2.7.11.13]

This pathway is T cell receptor signaling pathway - Crocuta crocuta (spotted hyena).
KEGG pathway ccru04660
Class: Organismal Systems > Immune system
